Prephenate biosynthesis in endosymbiont of Tevnia jerichonana (vent Tica)

Class: Metabolic intermediate biosynthesis. Proteins placed by automatic annotation (unreviewed entries).

Sub-pathway: prephenate from chorismate
Step 1 of 1: chorismate mutase (EC 5.4.99.5); prephenate dehydratase (EC 4.2.1.51). Genes: TevJSym_ad01430 (G2FD29)
  chorismate = prephenate [RHEA:13897]
  prephenate + H(+) = 3-phenylpyruvate + CO2 + H2O [RHEA:21648]
